EMBL GEMs Caldanaerovirga acetigignens DSM 18802: Pentose phosphate pathway
Organism: Caldanaerovirga acetigignens DSM 18802
9 reactions and 15 genes.
The model file names no subsystems; reactions are grouped by the subsystem or pathway that their identifiers have in BiGG, VMH, KEGG or MetaCyc, so a group may be only a fragment of its pathway.

1. 2-dehydro-3-deoxy-phosphogluconate aldolase (EDA), EC 4.1.2.55
   2-Dehydro-3-deoxy-D-gluconate 6-phosphate → Glyceraldehyde 3-phosphate + Pyruvate  (cytosol)
   Genes: WP_073253773.1

2. Transaldolase (TALA), EC 2.2.1.2
   Glyceraldehyde 3-phosphate + Sedoheptulose 7-phosphate ⇌ D-Erythrose 4-phosphate + D-Fructose 6-phosphate  (cytosol)
   Genes: WP_073254348.1 or WP_073258228.1

3. Sedoheptulose 1,7-bisphosphate D-glyceraldehyde-3-phosphate-lyase (FBA3), EC 4.1.2.13
   Sedoheptulose 1,7-bisphosphate ⇌ Dihydroxyacetone phosphate + D-Erythrose 4-phosphate  (cytosol)
   Genes: WP_073254336.1

4. Transketolase (TKT2), EC 2.2.1.1
   D-Erythrose 4-phosphate + D-Xylulose 5-phosphate ⇌ D-Fructose 6-phosphate + Glyceraldehyde 3-phosphate  (cytosol)
   Genes: (WP_073254333.1 and WP_073254881.1) or (WP_073254345.1 and WP_084098656.1) or (WP_073256697.1 and WP_073256700.1)

5. Transketolase (TKT1), EC 2.2.1.1
   Alpha-D-Ribose 5-phosphate + D-Xylulose 5-phosphate ⇌ Glyceraldehyde 3-phosphate + Sedoheptulose 7-phosphate  (cytosol)
   Genes: (WP_073254333.1 and WP_073254881.1) or (WP_073254345.1 and WP_084098656.1) or (WP_073256697.1 and WP_073256700.1)

6. Phosphofructokinase (s7p) (PFK_3), EC 2.7.1.11
   ATP + Sedoheptulose 7-phosphate → ADP + H+ + Sedoheptulose 1,7-bisphosphate  (cytosol)
   Genes: WP_073252971.1

7. Sedoheptulose-bisphosphatase (SBP), EC 3.1.3.37
   H2O + Sedoheptulose 1,7-bisphosphate → Phosphate + Sedoheptulose 7-phosphate  (cytosol)
   Genes: WP_073253644.1

8. Ribose-5-phosphate isomerase (RPI), EC 5.3.1.6
   Alpha-D-Ribose 5-phosphate ⇌ D-Ribulose 5-phosphate  (cytosol)
   Genes: WP_073254342.1 or WP_073257437.1

9. Ribulose 5-phosphate 3-epimerase (RPE), EC 5.1.3.1
   D-Ribulose 5-phosphate ⇌ D-Xylulose 5-phosphate  (cytosol)
   Genes: WP_073253286.1

Genes: WP_073253773.1, WP_073254336.1, WP_073252971.1, WP_073253286.1, WP_073254342.1, WP_073257437.1, WP_073253644.1, WP_073254348.1, WP_073258228.1, WP_073254333.1, WP_073254881.1, WP_073254345.1, WP_084098656.1, WP_073256697.1, WP_073256700.1